Peptidoglycan biosynthesis in Aquiluna borgnonia

Class: Cell wall biogenesis. Proteins placed by automatic annotation (unreviewed entries).

Member: D-alanine--D-alanine ligase (EC 6.3.2.4). Genes: ddl (HRU87_05080, A0A7D4TJC6), ddl (HRU87_07060, A0A7D4UIX6)
  2 D-alanine + ATP = D-alanyl-D-alanine + ADP + phosphate + H(+) [RHEA:11224]
Member: UDP-N-acetylmuramate dehydrogenase (EC 1.3.1.98). Genes: murB (HRU87_06160, A0A7D4Q725)
  UDP-N-acetyl-alpha-D-muramate + NADP(+) = UDP-N-acetyl-3-O-(1-carboxyvinyl)-alpha-D-glucosamine + NADPH + H(+) [RHEA:12248]
Member: glutamate racemase (EC 5.1.1.3). Genes: murI (HRU87_04915, A0A7D4UIH2)
  L-glutamate = D-glutamate [RHEA:12813]
Member: UDP-N-acetylmuramoyl-L-alanine--D-glutamate ligase (EC 6.3.2.9). Genes: murD (HRU87_04195, A0A7D4PQR3)
  UDP-N-acetyl-alpha-D-muramoyl-L-alanine + D-glutamate + ATP = UDP-N-acetyl-alpha-D-muramoyl-L-alanyl-D-glutamate + ADP + phosphate + H(+) [RHEA:16429]
Member: UDP-N-acetylglucosamine 1-carboxyvinyltransferase (EC 2.5.1.7). Genes: murA (HRU87_05095, A0A7D4TRT7)
  phosphoenolpyruvate + UDP-N-acetyl-alpha-D-glucosamine = UDP-N-acetyl-3-O-(1-carboxyvinyl)-alpha-D-glucosamine + phosphate [RHEA:18681]
Member: UDP-N-acetylmuramate--L-alanine ligase (EC 6.3.2.8). Genes: murC (HRU87_04180, A0A7D4Q4X6)
  UDP-N-acetyl-alpha-D-muramate + L-alanine + ATP = UDP-N-acetyl-alpha-D-muramoyl-L-alanine + ADP + phosphate + H(+) [RHEA:23372]
Member: UDP-N-acetylmuramoyl-tripeptide--D-alanyl-D-alanine ligase (EC 6.3.2.10). Genes: murF (HRU87_04205, A0A7D4QGB7)
  D-alanyl-D-alanine + UDP-N-acetyl-alpha-D-muramoyl-L-alanyl-gamma-D-glutamyl-meso-2,6-diaminopimelate + ATP = UDP-N-acetyl-alpha-D-muramoyl-L-alanyl-gamma-D-glutamyl-meso-2,6-diaminopimeloyl-D-alanyl-D-alanine + ADP + phosphate + H(+) [RHEA:28374]
Member: phospho-N-acetylmuramoyl-pentapeptide-transferase (EC 2.7.8.13). Genes: mraY (HRU87_04200, A0A7D4QMY0)
  UDP-N-acetyl-alpha-D-muramoyl-L-alanyl-gamma-D-glutamyl-meso-2,6-diaminopimeloyl-D-alanyl-D-alanine + di-trans,octa-cis-undecaprenyl phosphate = di-trans,octa-cis-undecaprenyl diphospho-N-acetyl-alpha-D-muramoyl-L-alanyl-D-glutamyl-meso-2,6-diaminopimeloyl-D-alanyl-D-alanine + UMP [RHEA:28386]
Member: undecaprenyldiphospho-muramoylpentapeptide beta-N-acetylglucosaminyltransferase (EC 2.4.1.227). Genes: murG (HRU87_04185, A0A7D4PXE2)
  di-trans,octa-cis-undecaprenyl diphospho-N-acetyl-alpha-D-muramoyl-L-alanyl-D-glutamyl-meso-2,6-diaminopimeloyl-D-alanyl-D-alanine + UDP-N-acetyl-alpha-D-glucosamine = di-trans,octa-cis-undecaprenyl diphospho-[N-acetyl-alpha-D-glucosaminyl-(1->4)]-N-acetyl-alpha-D-muramoyl-L-alanyl-D-glutamyl-meso-2,6-diaminopimeloyl-D-alanyl-D-alanine + UDP + H(+) [RHEA:31227]
Other members. Genes: HRU87_04210 (A0A7D4Q474)
